ADP-L-glycero-beta-D-manno-heptose biosynthesis in Candidatus Desulfofervidus auxilii

Class: Nucleotide-sugar biosynthesis. Proteins placed by automatic annotation (unreviewed entries).

Sub-pathway: ADP-L-glycero-beta-D-manno-heptose from D-glycero-beta-D-manno-heptose 7-phosphate
Step 1 of 4: D-glycero-beta-D-manno-heptose-7-phosphate kinase (EC 2.7.1.167); D-glycero-beta-D-manno-heptose 1-phosphate adenylyltransferase (EC 2.7.7.70). Genes: hldE (HS1_000697, A0A7U4QJH5)
  D-glycero-beta-D-manno-heptose 7-phosphate + ATP = D-glycero-beta-D-manno-heptose 1,7-bisphosphate + ADP + H(+) [RHEA:27473]
  D-glycero-beta-D-manno-heptose 1-phosphate + ATP + H(+) = ADP-D-glycero-beta-D-manno-heptose + diphosphate [RHEA:27465]
